Prkcd
Organism: Rattus norvegicus (translated from human by orthology)
Identifier: D4A0U0

Regulation collected from pathway and interaction resources:
Src (Proto-oncogene tyrosine-protein kinase Src) activates Prkcd [HPRD, KEGG, Kinexus, NCI-PID, PhosphoSite, REACH, RLIMS-P, SIGNOR, SPIKE, Sparser, Wang, iPTMnet, phosphoELM; PMID 15337529, 11927579, 14715667, 14970215, 15541367, 15961393, 17570831, 16982614, 17658731, 19366211, 24211614, 26876198, 27203386, 10319993, 15191537, 18550549, 19138410, 19632318, 20082316, 22689788, 23329791, 23329794, 27433023, 28637715, 29422059, 29452094, 30048755, 30195712, 33932405, 15851033]
Prkcd activates Prkcd [HINT, HPRD, HPRD-phos, InnateDB, Kinexus, NetPath, PhosphoSite, SIGNOR, dbPTM, iPTMnet, phosphoELM; PMID 11078718, 11839738, 12097319, 12721299, 17603046, 18285462, 19920073, 21418524, 17322306, 18669648, 18691976, 19651622, 20068231, 20166139, 11352632, 9305920, 15302935, 15314172, 11335711, 17956904, 24236208, 28237688, 15731106, 19366211, 18088087, 19369195]
Pdpk1 activates Prkcd [HPRD, HPRD-phos, Lit-BM-17, PhosphoPoint, PhosphoSite, REACH, Reactome, SIGNOR, Wang, iPTMnet, phosphoELM; PMID 11381116, 18669648, 19664995, 20058876, 9748166, 11781095, 15302935, 11839738, 14581488, 15024053, 15133032, 15811957, 15949469, 16505477, 17570831, 17965192, 19632318, 20501830, 21310943, 25472878, 25755284, 28784722, 31511386, 19146951]
Fyn activates Prkcd [HINT, HPRD, IntAct, Kinexus, Lit-BM-17, NCI-PID, REACH, SIGNOR, SPIKE, Sparser, Wang, iPTMnet; PMID 10383400, 12721299, 8621384, 25241761, 11927579, 10319993, 21801747, 26157004, 28259175, 31031625, 32565338, 33995031, 17145710]
Lck activates Prkcd [HPRD, HPRD-phos, Kinexus, NCI-PID, PhosphoPoint, PhosphoSite, REACH, RLIMS-P, SIGNOR, iPTMnet, phosphoELM; PMID 11381116, 16497976, 17016520, 17389395, 18691976, 15133032, 15302935, 15541367, 19144319, 10319993, 29452094]
Lyn (Tyrosine-protein kinase Lyn) activates (majority of sources) or inhibits Prkcd [HPRD, NCI-PID, PhosphoPoint, PhosphoSite, SIGNOR, Sparser, Wang, iPTMnet, phosphoELM; PMID 10945993, 7575560, 15302935, 15774464, 96421649, 10319993, 11812791, 30917487, 9692543]
Abl1 activates Prkcd [REACH, RLIMS-P, SIGNOR, SPIKE, Sparser, iPTMnet; PMID 17126298, 18923184, 22761618, 28637715, 19737086, 20841568, 9109492, 16631755]
Prkcz (Protein kinase C zeta type) acts on Prkcd [HPRD, HPRD-phos, PhosphoPoint, PhosphoSite, Reactome, iPTMnet, phosphoELM; PMID 11381116, 15302935, 18452278, 18669648, 18691976, 20058876, 20068231, 12162751]
Pdk1 acts on Prkcd [HPRD, Kinexus, PhosphoSite, Sparser, phosphoELM; PMID 11350745, 11381116, 15302935, 18669648, 9748166, 15080886]
A6JW94 activates Prkcd [BioGRID, HPRD, Wang; PMID 15516986, 12031982, 15364919]
Egfr acts on Prkcd [HPRD, NetPath, REACH, RLIMS-P, Sparser, iPTMnet; PMID 2984676, 2987962, 17956904]
Ptpn1 (Tyrosine-protein phosphatase non-receptor type 1) inhibits Prkcd [Kinexus, SIGNOR; PMID 15133032, 17570831, 11350745]
A6J6S3 activates Prkcd [REACH, Sparser, Wang; PMID 22265677, 29352133]
Fer (Tyrosine-protein kinase Fer) activates Prkcd [PhosphoSite, SIGNOR; PMID 17117922, 33411917]
Hck (Tyrosine-protein kinase HCK) acts on Prkcd [NCI-PID, RLIMS-P, iPTMnet; PMID 10319993, 20190138]
A0A8I5Y5L2 activates Prkcd [HPRD, Wang; PMID 19356729]
A0A8J8XNH3 acts on Prkcd [NCI-PID, iPTMnet; PMID 10319993]
A6I2C5 activates Prkcd [HPRD, KEGG-MEDICUS; PMID 11676480]
Akt1 (RAC-alpha serine/threonine-protein kinase) activates Prkcd [InnateDB, PhosphoNetworks, Wang; PMID 11410591]
Akt3 acts on Prkcd [HPRD, PhosphoPoint; PMID 12162751]
Grk2 acts on Prkcd [HPRD, PhosphoPoint; PMID 11042191]
Map2k4 activates Prkcd [NCI-PID, NetPath, SPIKE, Wang; PMID 11335711]
Pik3ca (Phosphatidylinositol 4,5-bisphosphate 3-kinase catalytic subunit alpha isoform) activates Prkcd [HPRD, KEGG-MEDICUS, Wang; PMID 11676480]
Plcb1 (1-phosphatidylinositol 4,5-bisphosphate phosphodiesterase beta-1) activates Prkcd [HPRD, Wang; PMID 11278470]
Ppm1a acts on Prkcd [DEPOD, HPRD, HPRD-phos; PMID 11959144]
Ppp1ca (Serine/threonine-protein phosphatase PP1-alpha catalytic subunit) acts on Prkcd [DEPOD, HPRD, HPRD-phos; PMID 11959144]
Ppp1cb (Serine/threonine-protein phosphatase PP1-beta catalytic subunit) acts on Prkcd [DEPOD; PMID 11959144]
Ppp1cc (Serine/threonine-protein phosphatase PP1-gamma catalytic subunit) acts on Prkcd [DEPOD; PMID 11959144]
Ppp2ca (Serine/threonine-protein phosphatase 2A catalytic subunit alpha isoform) inhibits Prkcd [DEPOD, HPRD, HPRD-phos, SIGNOR, Wang; PMID 11959144]
Ppp2cal1 inhibits Prkcd [DEPOD, HPRD, HPRD-phos, SIGNOR, Wang; PMID 11959144]
Ppp2cb (Serine/threonine-protein phosphatase 2A catalytic subunit beta isoform) inhibits Prkcd [DEPOD, SIGNOR; PMID 11959144]
Ptprc (Receptor-type tyrosine-protein phosphatase C) inhibits Prkcd [SIGNOR; PMID 11124968]
Ptprg activates Prkcd [SIGNOR; PMID 25624455]
Signalling regulators without a cited paper, each activates Prkcd: A0A0G2K100, A6IIB5, Bmpr1a, Camk2a, Clk3, Ddr2, F7EK55, Grk6, Hipk1, Limk2, Map2k1, Map3k7, Ntrk3, Pik3r4, Rps6ka5, Srpk2, Stk25, Stk38l, Trib3, Tyro3, Wnk1 [PhosphoNetworks, Wang]; A0A8I6APA0 [KEGG]; A6I5C4, A6JH03, A6JS76, A6KJL6, Cdkl5, Nek2l1, Pdgfb, Pdgfd, Plcb2, Plcb3, Plcb4, Plcg2, Rhoa, Tp63 [Wang]; Pdgfrb [Wang, iPTMnet]; Pik3cd [KEGG-MEDICUS]; Plcg1 [KEGG, Wang]
Signalling regulators without a cited paper, each inhibits Prkcd: Capn1, Capn2 [Wang]
A0A0G2JSI8 induces transcription of Prkcd [DoRothEA-A, HTRI, HTRIdb, IntAct, TFactS, DoRothEA confidence A; PMID 17178875, 17553165]
Myc (Myc proto-oncogene protein) regulates transcription of Prkcd [HTRIdb; PMID 18414489]
Binding partners, no direction known: Gap43 [HPRD, IntAct; PMID 9139733]; Mtor [HINT, InnateDB; PMID 10698949, 15952059]; Notch1 [Cui2007, Wang]; Sp1 [BioGRID, NetPath, SPIKE; PMID 22496486, 19169273]; Tnfrsf1a [HINT, InnateDB; PMID 11078718, 15115707]